A KEGG organism pathway
Organism: Bos javanicus (banteng) (Eukaryotes > Animals > Mammals > Artiodactyla)
Genes are placed on KEGG's reference pathway by orthology. The organism may not use every step.
Only part of this genome's gene assignments is listed here.

Reaction sequence 1 (genes listed for only part of it):
1. (GlcNAc)3 (Man)5 (Asn)1 => (GlcNAc)3 (Man)3 (Asn)1. G00013 + 2 H2O <=> G00014 + 2 alpha-D-Mannose (R05984, EC 3.2.1.114). Catalysed by alpha-mannosidase II: MAN2A2 (133234202), MAN2A1 (133251743).
2. (GlcNAc)3 (Man)3 (Asn)1 => (GlcNAc)4 (Man)3 (Asn)1. UDP-N-acetyl-D-glucosamine + G00014 <=> UDP + G00015 (R05985, EC 2.4.1.143). Catalysed by alpha-1,6-mannosyl-glycoprotein beta-1,2-N-acetylglucosaminyltransferase: MGAT2 (133255264).
3. (GlcNAc)4 (Man)3 (Asn)1 => (GlcNAc)5 (Man)3 (Asn)1. UDP-N-acetyl-D-glucosamine + G00015 <=> UDP + G00019 (R05986, EC 2.4.1.144). Catalysed by beta-1,4-mannosyl-glycoprotein beta-1,4-N-acetylglucosaminyltransferase: MGAT3 (133248410).
4. From the product of step 2: (GlcNAc)4 (Man)3 (Asn)1 => (GlcNAc)5 (Man)3 (Asn)1. UDP-N-acetyl-D-glucosamine + G00015 <=> UDP + G00020 (R05987, EC 2.4.1.145). Catalysed by alpha-1,3-mannosylglycoprotein beta-1,4-N-acetylglucosaminyltransferase A/B: MGAT4D (133228572), MGAT4B (133250272), MGAT4A (133256713).
5. (GlcNAc)5 (Man)3 (Asn)1 => (GlcNAc)6 (Man)3 (Asn)1. Reaction R05991.
6. (GlcNAc)6 (Man)3 (Asn)1 => (GlcNAc)7 (Man)3 (Asn)1. UDP-N-acetyl-D-glucosamine + G00021 <=> UDP + G00022 (R05992, EC 2.4.1.201). Catalysed by alpha-1,3-mannosylglycoprotein beta-1,4-N-acetylglucosaminyltransferase C: MGAT4C (133247183).
7. From the product of step 2: (GlcNAc)4 (Man)3 (Asn)1 => Core fucose. GDP-L-fucose + G00015 <=> GDP + Core fucose (R05988, EC 2.4.1.68). Catalysed by glycoprotein 6-alpha-L-fucosyltransferase: FUT8 (133254840).
8. Core fucose => (Gal)2 (GlcNAc)4 (LFuc)1 (Man)3 (Asn)1. 2 UDP-D-galactose + Core fucose <=> 2 UDP + G00017 (R05989, EC 2.4.1.38). Catalysed by beta-1,4-galactosyltransferase 1: B4GALT1 (133252915); beta-1,4-galactosyltransferase 2: B4GALT2 (133244689); beta-1,4-galactosyltransferase 3: B4GALT3 (133238116).
9. (Gal)2 (GlcNAc)4 (LFuc)1 (Man)3 (Asn)1 => DS 3. Reaction R05990.

Reaction sequence 2:
1. (Glc)3 (GlcNAc)2 (Man)9 (Asn)1 => (Glc)2 (GlcNAc)2 (Man)9 (Asn)1. H2O + G00009 <=> beta-D-Glucose + G00171 (R05979, EC 3.2.1.106). Catalysed by mannosyl-oligosaccharide glucosidase: MOGS (133256794).
2. (Glc)2 (GlcNAc)2 (Man)9 (Asn)1 => (Glc)1 (GlcNAc)2 (Man)9 (Asn)1. H2O + G00171 <=> D-Glucose + G00010 (R05980, EC 3.2.1.207). Catalysed by mannosyl-oligosaccharide alpha-1,3-glucosidase: GANAB (133241317).
3. (Glc)1 (GlcNAc)2 (Man)9 (Asn)1 => (GlcNAc)2 (Man)9 (Asn)1. H2O + G00010 <=> D-Glucose + G00011 (R05981, EC 3.2.1.207). Catalysed by mannosyl-oligosaccharide alpha-1,3-glucosidase: GANAB.
4. (GlcNAc)2 (Man)9 (Asn)1 => (GlcNAc)2 (Man)8 (Asn)1. H2O + G00011 <=> D-Mannose + G10694 (R06722, EC 3.2.1.209). Catalysed by endoplasmic reticulum Man9GlcNAc2 1,2-alpha-mannosidase: MAN1B1 (133257808).
5. (GlcNAc)2 (Man)8 (Asn)1 => (GlcNAc)2 (Man)5 (Asn)1. G10694 + 3 H2O <=> G00012 + 3 D-Mannose (R12479, EC 3.2.1.113). Catalysed by mannosyl-oligosaccharide alpha-1,2-mannosidase: MAN1C1 (133232994), MAN1A2 (133243180), MAN1A1 (133253779).

Reaction sequence 3 (genes listed for only part of it):
1. Dolichyl phosphate => N-Acetyl-D-glucosaminyldiphosphodolichol. Reaction R05969.
2. N-Acetyl-D-glucosaminyldiphosphodolichol => N,N'-Chitobiosyldiphosphodolichol. UDP-N-acetyl-D-glucosamine + N-Acetyl-D-glucosaminyldiphosphodolichol <=> UDP + N,N'-Chitobiosyldiphosphodolichol (R05970, EC 2.4.1.141). Catalysed by beta-1,4-N-acetylglucosaminyltransferase: 133243052; beta-1,4-N-acetylglucosaminyltransferase: ALG14 (133244251).
3. N,N'-Chitobiosyldiphosphodolichol => (GlcNAc)2 (Man)1 (PP-Dol)1. GDP-D-mannose + N,N'-Chitobiosyldiphosphodolichol <=> GDP + G00003 (R05972, EC 2.4.1.142). Catalysed by beta-1,4-mannosyltransferase: ALG1 (133238198).
4. (GlcNAc)2 (Man)1 (PP-Dol)1 => (GlcNAc)2 (Man)2 (PP-Dol)1. GDP-D-mannose + G00003 <=> GDP + G00004 (R05973, EC 2.4.1.132). Catalysed by alpha-1,3/alpha-1,6-mannosyltransferase: ALG2 (133252826).
5. (GlcNAc)2 (Man)2 (PP-Dol)1 => (GlcNAc)2 (Man)3 (PP-Dol)1. GDP-D-mannose + G00004 <=> GDP + G00005 (R06238, EC 2.4.1.257). Catalysed by alpha-1,3/alpha-1,6-mannosyltransferase: ALG2.
6. (GlcNAc)2 (Man)3 (PP-Dol)1 => (GlcNAc)2 (Man)4 (PP-Dol)1. G00005 + GDP-D-mannose <=> G10526 + GDP (R06127, EC 2.4.1.131). Catalysed by alpha-1,2-mannosyltransferase: ALG11 (133258274).
7. (GlcNAc)2 (Man)4 (PP-Dol)1 => (GlcNAc)2 (Man)5 (PP-Dol)1. G10526 + GDP-D-mannose <=> G00006 + GDP (R06128, EC 2.4.1.131). Catalysed by alpha-1,2-mannosyltransferase: ALG11.
8. (GlcNAc)2 (Man)5 (PP-Dol)1 => (GlcNAc)2 (Man)6 (PP-Dol)1. Dolichyl phosphate D-mannose + G00006 <=> Dolichyl phosphate + G10595 (R06258, EC 2.4.1.258). Catalysed by alpha-1,3-mannosyltransferase: ALG3 (133246143).
9. (GlcNAc)2 (Man)6 (PP-Dol)1 => (GlcNAc)2 (Man)7 (PP-Dol)1. Dolichyl phosphate D-mannose + G10595 <=> Dolichyl phosphate + G10596 (R06259, EC 2.4.1.259). Catalysed by alpha-1,2-mannosyltransferase: ALG9 (133261720).
10. (GlcNAc)2 (Man)7 (PP-Dol)1 => (GlcNAc)2 (Man)8 (PP-Dol)1. Dolichyl phosphate D-mannose + G10596 <=> Dolichyl phosphate + G10597 (R06260, EC 2.4.1.260). Catalysed by alpha-1,6-mannosyltransferase: ALG12 (133248562).
11. (GlcNAc)2 (Man)8 (PP-Dol)1 => (GlcNAc)2 (Man)9 (PP-Dol)1. Dolichyl phosphate D-mannose + G10597 <=> Dolichyl phosphate + G00007 (R06261, EC 2.4.1.261). Catalysed by alpha-1,2-mannosyltransferase: ALG9.
12. From the substrate of step 1: Dolichyl phosphate => Dolichyl beta-D-glucosyl phosphate. UDP-glucose + Dolichyl phosphate <=> UDP + Dolichyl beta-D-glucosyl phosphate (R01005, EC 2.4.1.117). Catalysed by dolichyl-phosphate beta-glucosyltransferase: ALG5 (133258306).
13. Dolichyl beta-D-glucosyl phosphate + (GlcNAc)2 (Man)9 (PP-Dol)1 => (Glc)1 (GlcNAc)2 (Man)9 (PP-Dol)1. Dolichyl D-glucosyl phosphate + G00007 <=> Dolichyl phosphate + G10598 (R06262, EC 2.4.1.267). Catalysed by alpha-1,3-glucosyltransferase: ALG6 (133244485).
14. (Glc)1 (GlcNAc)2 (Man)9 (PP-Dol)1 => (Glc)2 (GlcNAc)2 (Man)9 (PP-Dol)1. Dolichyl D-glucosyl phosphate + G10598 <=> Dolichyl phosphate + G10599 (R06263, EC 2.4.1.265). Catalysed by alpha-1,3-glucosyltransferase: ALG8 (133241079).
15. (Glc)2 (GlcNAc)2 (Man)9 (PP-Dol)1 => (Glc)3 (GlcNAc)2 (Man)9 (PP-Dol)1. Dolichyl D-glucosyl phosphate + G10599 <=> Dolichyl phosphate + G00008 (R06264, EC 2.4.1.256). Catalysed by alpha-1,2-glucosyltransferase: ALG10 (133247941).

Further reactions:
  (Glc)3 (GlcNAc)2 (Man)9 (PP-Dol)1 + Protein asparagine => Dolichyl diphosphate + (Glc)3 (GlcNAc)2 (Man)9 (Asn)1. Protein asparagine + G00008 <=> Dolichyl diphosphate + G00009 (R05976, EC 2.4.99.18). Catalysed by dolichyl-diphosphooligosaccharide---protein glycosyltransferase subunit 4: OST4 (133257315); dolichyl-diphosphooligosaccharide---protein glycosyltransferase: STT3B (133235003), STT3A (133241172); dolichyl-diphosphooligosaccharide---protein glycosyltransferase subunit 1 (ribophorin I): RPN1 (133235596), 133252823; dolichyl-diphosphooligosaccharide---protein glycosyltransferase subunit 2 (ribophorin II): RPN2 (133259690); dolichyl-diphosphooligosaccharide---protein glycosyltransferase subunit DAD1/OST2: DAD1 (133255884); dolichyl-diphosphooligosaccharide---protein glycosyltransferase subunit DDOST/WBP1: DDOST (133234142); dolichyl-diphosphooligosaccharide---protein glycosyltransferase subunit MAGT1/TUSC3: TUSC3 (133239929), MAGT1 (133243133), 133244855; oligosaccharyltransferase complex subunit OSTC: OSTC (133249273); transmembrane protein 258: TMEM258 (133241302); dolichyl-diphosphooligosaccharide--protein glycosyltransferase subunit KCP2: KRTCAP2 (133239816).
  Dolichol => Dolichyl phosphate. CTP + Dolichol <=> CDP + Dolichyl phosphate (R01018, EC 2.7.1.108). Catalysed by dolichol kinase: DOLK (133257609).
  GDP-mannose + Dolichyl phosphate => Dolichyl phosphate D-mannose. GDP-mannose + Dolichyl phosphate <=> GDP + Dolichyl phosphate D-mannose (R01009, EC 2.4.1.83). Catalysed by dolichol phosphate-mannose biosynthesis regulatory protein: DPM2 (133257575).
  (GlcNAc)2 (Man)5 (Asn)1 => (GlcNAc)3 (Man)5 (Asn)1. UDP-N-acetyl-D-glucosamine + G00012 <=> UDP + G00013 (R05983, EC 2.4.1.101). Catalysed by alpha-1,3-mannosyl-glycoprotein beta-1,2-N-acetylglucosaminyltransferase: MGAT1 (133251115).
  Dolichyl diphosphate => Dolichyl phosphate. Dolichyl diphosphate + H2O <=> Dolichyl phosphate + Orthophosphate (R01004, EC 3.6.1.43). Catalysed by dolichyldiphosphatase: DOLPP1 (133257618).
  Polyprenol => Dolichol. Dolichol + NADP+ <=> Polyprenol + NADPH + H+ (R12299, EC 1.3.1.94). Catalysed by 3-oxo-5-alpha-steroid 4-dehydrogenase 3 / polyprenol reductase: SRD5A3 (133249560).
  ditrans,polycis-Polyprenal => Dolichal. Dolichal + NADP+ <=> ditrans,polycis-Polyprenal + NADPH + H+ (R13444, EC 1.3.1.94). Catalysed by 3-oxo-5-alpha-steroid 4-dehydrogenase 3 / polyprenol reductase: SRD5A3.

Interactions and regulation (reference wiring, genes placed by orthology):
  Key: -> activation, -| inhibition, => induced expression, =| repressed expression, --- binding, -+- dissociation, ..> indirect effect, -/- lost interaction, ... state change.
  MAN1B1 is linked to MAN1C1/MAN1A2/MAN1A1 (relation type not given)
  MAN1C1/MAN1A2/MAN1A1 is linked to MGAT1 (relation type not given)

Other genes on the map:
  ST6GAL2 (133257070): beta-galactoside alpha-2,6-sialyltransferase (sialyltransferase 2) [K00779; EC 2.4.3.1]

The pathway described above: N-Glycan biosynthesis - Bos javanicus (banteng)
KEGG pathway bjv00510
Class: Metabolism > Glycan biosynthesis and metabolism

Modules complete in this genome:
  N-glycosylation by oligosaccharyltransferase (M00072)
  N-glycan precursor trimming (M00073)
  N-glycan biosynthesis, complex type (M00075)
